Carbohydrate-active enzymes of one genome, by CAZy family (locus or protein name [GenBank protein]).
GlycosylTransferases (GT) in 1 proteins

GT2 (1): ACNLHX_02560 [XPH78395.1]

Together, these records describe Metamycoplasma canadense 275C.